Glyoxylate Metabolism in Deinococcus radiodurans R1
Subsystem of EMBL GEMs Deinococcus radiodurans R1, a genome-scale metabolic model of Deinococcus radiodurans R1. It holds 3 reactions and 1 gene.
The model file names no subsystems; reactions are grouped by the subsystem or pathway that their identifiers have in BiGG, VMH, KEGG or MetaCyc, so a group may be only a fragment of its pathway.

reaction | equation | compartment | EC | gene rule | PMID
Glycolate dehydrogenase (NAD) | Glyoxylate + H+ + NADH → Glycolate + NAD+ | cytosol | 1.1.1.79 | NP_295424.1 | -
Glycolate dehydrogenase (NADP) | Glyoxylate + H+ + NADPH → Glycolate + NADP+ | cytosol | 1.1.1.79 | NP_295424.1 | -
OXACOAL | ATP + CoA + Oxalate → AMP + Oxalyl-CoA + Diphosphate | cytosol | 6.2.1.8 | - | -